A KEGG organism pathway
Organism: Turicibacter sanguinis (Prokaryotes > Bacteria > other Bacillota > Turicibacter)
Derived from the reference map by orthology, which does not show that the pathway is active here.

## Reactions
* (Z)-But-2-ene-1,2,3-tricarboxylate <=> (2S,3R)-3-Hydroxybutane-1,2,3-tricarboxylate. (2S,3R)-3-Hydroxybutane-1,2,3-tricarboxylate <=> (Z)-But-2-ene-1,2,3-tricarboxylate + H2O (R04425, EC 4.2.1.99). Catalysed by aconitate hydratase A / 2-methylisocitrate dehydratase: HLK68_12225.
* Propanoyl phosphate <=> Propanoyl-CoA. Propanoyl-CoA + Orthophosphate <=> Propanoyl phosphate + CoA (R00921, EC 2.3.1.8). Catalysed by phosphate acetyltransferase: pta (HLK68_04370).
* 2-Oxobutanoate <=> Propanoyl-CoA. 2-Oxobutanoate + CoA <=> Propanoyl-CoA + Formate (R06987, EC 2.3.1.54). Catalysed by formate C-acetyltransferase: pflB (HLK68_04435).
* Propanoate <=> Propanoyl phosphate. ATP + Propanoate <=> ADP + Propanoyl phosphate (R01353, EC 2.7.2.1). Catalysed by acetate kinase: HLK68_01155.
* Acetyl-CoA => Malonyl-CoA. ATP + Acetyl-CoA + HCO3- <=> ADP + Orthophosphate + Malonyl-CoA (R00742, EC 6.4.1.2). Catalysed by acetyl-CoA carboxylase, biotin carboxylase subunit: HLK68_06460; acetyl-CoA carboxylase carboxyl transferase subunit alpha: HLK68_06470; acetyl-CoA carboxylase carboxyl transferase subunit beta: HLK68_06465; acetyl-CoA carboxylase biotin carboxyl carrier protein: accB (HLK68_06455).
* 2-Hydroxybutanoic acid <=> 2-Oxobutanoate. 2-Hydroxybutanoic acid + NAD+ <=> 2-Oxobutanoate + NADH + H+ (R01000, EC 1.1.1.27). Catalysed by L-lactate dehydrogenase: HLK68_07510, HLK68_07700, HLK68_10545.
* Glycerone phosphate => Methylglyoxal. Glycerone phosphate <=> Methylglyoxal + Orthophosphate (R01016, EC 4.2.3.3). Catalysed by methylglyoxal synthase: HLK68_11640.
* Hydroxyacetone => Propane-1,2-diol. Propane-1,2-diol + NAD+ <=> Hydroxyacetone + NADH + H+ (R10717, EC 1.1.1.6). Catalysed by glycerol dehydrogenase: HLK68_13615.
* Propane-1,2-diol <=> (S)-Lactaldehyde. Propane-1,2-diol + NAD+ <=> (S)-Lactaldehyde + NADH + H+ (R02257, EC 1.1.1.77). Catalysed by lactaldehyde reductase: fucO (HLK68_02275).
* (S)-Lactaldehyde <=> Methylglyoxal. (S)-Lactaldehyde + NAD+ <=> Methylglyoxal + NADH + H+ (R10715, EC 1.1.1.6). Catalysed by glycerol dehydrogenase: HLK68_13615.

The pathway described above: Propanoate metabolism - Turicibacter sanguinis
KEGG pathway tsg00640
Class: Metabolism > Carbohydrate metabolism
